Organism: Leisingera methylohalidivorans DSM 14336 MB2, genome GCF_000511355.1 (Alphaproteobacteria); 8 of 12 orthologous groups of one pathway present.

- CpaB, Flp/Tad pilus assembly protein CpaB/RcpC (COG3745): METH_RS13170 (WP_024090971.1, 285 aa)
- CpaC, Flp/Tad pilus assembly secretin CpaC/RcpA (COG4964): METH_RS13175 (WP_024090972.1, 468 aa)
- CpaE, Flp/Tad pilus assembly ATPase CpaE/TadZ, contains N-terminal REC/TadZ_N domain (COG4963): METH_RS13185 (WP_024090974.1, 409 aa)
- CpaF, Flp/Tad pilus assembly ATPase CpaF/TadA (COG4962): METH_RS13190 (WP_024090975.1, 477 aa)
- TadB, Flp/Tad pilus assembly platform protein TadB (COG4965): METH_RS13195 (WP_024090976.1, 322 aa)
- TadC, Flp/Tad pilus assembly platform protein TadC (COG2064): METH_RS13200 (WP_024090977.1, 323 aa)
- TadD, Flp/Tad pilus assembly pilotin TadD, contains TPR repeats (COG5010): METH_RS13205 (WP_024090978.1, 196 aa), METH_RS13210 (WP_024090979.1, 282 aa)
- TadE, Flp/Tad pilus assembly protein TadE/TadG (TadG includes C-terminal von Willebrand factor A (vWFA) domain) (COG4961): METH_RS12560 (WP_024090850.1, 541 aa), METH_RS12565 (WP_024090851.1, 178 aa), METH_RS12570 (WP_024090852.1, 206 aa)
Not found in this genome: CpaA (COG4960), Flp (COG3847), RcpB (COG6008), TadF (COG6007)

Pathway or system: Flp/Tad pili.
